Coenzyme metabolism > tetrahydrofolate metabolism > pterin biosynthesis
Vaccinium macrocarpon, MapMan bin assignment (PLAZA 5.0)

Identifier: 7.5.2
Parent bin: Coenzyme metabolism > tetrahydrofolate metabolism
Child terms with annotated genes: Coenzyme metabolism > tetrahydrofolate metabolism > pterin biosynthesis > GTP-cyclohydrolase (GCH1) (2); Coenzyme metabolism > tetrahydrofolate metabolism > pterin biosynthesis > Nudix-type hydrolase (1); Coenzyme metabolism > tetrahydrofolate metabolism > pterin biosynthesis > dihydroneopterin aldolase (1)

Coenzyme metabolism > tetrahydrofolate metabolism > pterin biosynthesis > GTP-cyclohydrolase (GCH1) (2):
vmacro02791, vmacro14723

Coenzyme metabolism > tetrahydrofolate metabolism > pterin biosynthesis > Nudix-type hydrolase (1):
vmacro10513

Coenzyme metabolism > tetrahydrofolate metabolism > pterin biosynthesis > dihydroneopterin aldolase (1):
vmacro07505
